Organism: Triticum aestivum
Source: MapMan bin assignment (PLAZA 5.0)

Genes assigned to this bin (3):
- LOC123071084 (sm-like protein LSM8)
- LOC123150004 (sm-like protein LSM8)
- LOC123183428 (sm-like protein LSM8)

MapMan bin: RNA processing > pre-mRNA splicing > U6-associated LSm accessory ribonucleoprotein complex > component LSm8
Identifier: 16.2.3.8
Parent bin: RNA processing > pre-mRNA splicing > U6-associated LSm accessory ribonucleoprotein complex
